Organism: Teichococcus coralli. Proteins placed by automatic annotation (unreviewed entries).

Sub-pathway: heme O from protoheme
Step 1 of 1: heme o synthase (EC 2.5.1.141). Genes: ctaB (E0493_08715, A0A845BJ07)
  heme b + (2E,6E)-farnesyl diphosphate + H2O = Fe(II)-heme o + diphosphate [RHEA:28070]

Pathway: heme O biosynthesis (porphyrin-containing compound metabolism) in Teichococcus coralli.
